A KEGG organism pathway
Organism: Corynebacterium appendicis (Prokaryotes > Bacteria > Actinomycetota > Corynebacterium)
Projected from a reference pathway through KEGG orthologs, so not all of it need apply to this organism.

Genes
* lytC (CAPP_11170): N-acetylmuramoyl-L-alanine amidase LytC precursor [K01448; EC 3.5.1.28]
* ppiA (CAPP_00175): Peptidyl-prolyl cis-trans isomerase A [K03767; EC 5.2.1.8]

The pathway described above: Cationic antimicrobial peptide (CAMP) resistance - Corynebacterium appendicis
KEGG pathway capp01503
Class: Human Diseases > Drug resistance: antimicrobial

Cationic antimicrobial peptides (CAMPs) play an important role in host defense against microbial infection and are key components of the innate immune response. These are found among all classes of life ranging from prokaryotes to humans. In addition to the natural peptides, thousands of synthetic variants have been produced. CAMPs weaken the integrity of the bacterial inner and outer membranes and subsequently kill bacterial cells. On the other hand, bacteria have developed a number of mechanisms against CAMPs. These resistance mechanisms include decreased affinity to CAMPs by substitution of anionic cell surface constituents with cationic molecules; biosynthesis and crosslinking of cell envelope components; external trapping mechanisms that bind or neutralize the CAMPs by direct secretion of proteins, or the release of CAMPs binding molecules from the host cell surface; membrane efflux pumps; and production of peptidases.
